Aminobenzoate degradation - Geomonas diazotrophica
KEGG pathway gnt00627
Organism: Geomonas diazotrophica (Prokaryotes > Bacteria > Thermodesulfobacteriota > Geomonas)
Projected from a reference pathway through KEGG orthologs, so not all of it need apply to this organism.
Class: Metabolism > Xenobiotics biodegradation and metabolism

[Reactions]
  Benzoyl phosphate => Benzoate. Benzoyl phosphate + H2O <=> Benzoate + Orthophosphate (R01421, EC 3.6.1.7). Catalysed by acylphosphatase: KP003_03330.
  Phenol => 4-Hydroxybenzoate. 4-Hydroxybenzoate <=> Phenol + CO2 (R01238, EC 4.1.1.61). Catalysed by flavin prenyltransferase: KP003_21015.
